Protein biosynthesis > ribosome biogenesis > large ribosomal subunit (LSU) > LSU proteome > component uL3
Spirodela polyrhiza, MapMan bin assignment (MapMan store resource 545)

Identifier: 17.1.2.1.3
Parent bin: Protein biosynthesis > ribosome biogenesis > large ribosomal subunit (LSU) > LSU proteome

Genes assigned to this bin (2):
- spipo9g0005300
- spipo2g0011300
